Organism: Mus musculus (translated from human by orthology)
Evidence: text mining, prediction, high-throughput screens or automatic expansion of pathway diagrams; not curated as such by hand

Text-mined or predicted regulation:
- Sp1 induces transcription of [this gene product] [ExTRI; PMID 22694344]
- Transcription factors without a cited paper, each regulates transcription of [this gene product]: Cebpa, Ctcf, Egr1, Ets1, Foxa1, Hnf4a, Prdm14, Tfap2c [PAZAR, DoRothEA confidence D]; Elf1 [ENCODE-proximal]; Smad5, Stat5a [ReMap, DoRothEA confidence D]; Vdr [ARACNe-GTEx, PAZAR, DoRothEA confidence D]

Target: Stxbp2
Identifier: Q64324
Protein name: Syntaxin-binding protein 2